Pyruvate metabolism in Lysinibacillus sphaericus 2362
Subsystem of AGORA2 Lysinibacillus sphaericus 2362, a genome-scale metabolic model of Lysinibacillus sphaericus 2362, version 2.01. It holds 10 reactions and 26 genes.
Reactions are grouped by the subsystem they have in other AGORA2 strains.

- Aminoacetaldehyde + H2O + NAD+ ⇌ Glycine + 2 H+ + NADH in the cytoplasm. aldehyde dehydrogenase (aminoacetaldehyde, nad[c]) (EC 1.2.1.3), encoded by Lysinibacillus_sphaericus_2362__.RAST.CDS.29 or Lysinibacillus_sphaericus_2362__.RAST.CDS.4737 or Lysinibacillus_sphaericus_2362__.RAST.CDS.3867 or Lysinibacillus_sphaericus_2362__.RAST.CDS.4738 or Lysinibacillus_sphaericus_2362__.RAST.CDS.550 or Lysinibacillus_sphaericus_2362__.RAST.CDS.4736 or Lysinibacillus_sphaericus_2362__.RAST.CDS.3871 or Lysinibacillus_sphaericus_2362__.RAST.CDS.2098 or Lysinibacillus_sphaericus_2362__.RAST.CDS.941.
- Acetaldehyde + CoA + NAD+ ⇌ Acetyl-CoA + H+ + NADH in the cytoplasm. acetaldehyde dehydrogenase (acetylating) (EC 1.2.1.10), encoded by Lysinibacillus_sphaericus_2362__.RAST.CDS.831.
- Acetyl-CoA + Carboxybiotin-carboxyl-carrier protein → Holocarboxylase (biotin covalent bound to Lys residue of apoC) + Malonyl-CoA in the cytoplasm. Acetyl-CoA:carbon-dioxide ligase (ADP-forming) (EC 6.4.1.2), encoded by (Lysinibacillus_sphaericus_2362__.RAST.CDS.2832 or Lysinibacillus_sphaericus_2362__.RAST.CDS.2202 or Lysinibacillus_sphaericus_2362__.RAST.CDS.1639) and (Lysinibacillus_sphaericus_2362__.RAST.CDS.2202 or Lysinibacillus_sphaericus_2362__.RAST.CDS.2833 or Lysinibacillus_sphaericus_2362__.RAST.CDS.1640).
- CO2 + NADH + Succinyl-CoA → 2-Oxoglutarate + CoA + NAD+ in the cytoplasm. 2-Oxogluterate synthase (EC 1.2.4.2, 1.8.1.4, 2.3.1.61), encoded by Lysinibacillus_sphaericus_2362__.RAST.CDS.1505 or Lysinibacillus_sphaericus_2362__.RAST.CDS.1506.
- D-Glyceraldehyde + H+ + NADH ⇌ Glycerol + NAD+ in the cytoplasm. alcohol dehydrogenase (glycerol) (EC 1.1.1.1), encoded by Lysinibacillus_sphaericus_2362__.RAST.CDS.2890 or Lysinibacillus_sphaericus_2362__.RAST.CDS.59 or Lysinibacillus_sphaericus_2362__.RAST.CDS.2096 or Lysinibacillus_sphaericus_2362__.RAST.CDS.549.
- butanol + NAD+ ⇌ Butanal + H+ + NADH in the cytoplasm. alcohol dehydrogenase (butanol) (EC 1.1.1.-), encoded by unknown gene and Lysinibacillus_sphaericus_2362__.RAST.CDS.2997.
- H2O + (S)-lactaldehyde + NAD+ → 2 H+ + L-lactate + NADH in the cytoplasm. Lactaldehyde Dehydrogenase (EC 1.2.1.22), encoded by Lysinibacillus_sphaericus_2362__.RAST.CDS.4313.
- L-malate + NADP+ → CO2 + NADPH + Pyruvate in the cytoplasm. Malic Enzyme (NADP) (EC 1.1.1.40), encoded by Lysinibacillus_sphaericus_2362__.RAST.CDS.876.
- Dihydroxyacetone phosphate → methylglyoxal + phosphate in the cytoplasm. Methylglyoxal Synthase (EC 4.2.3.3), encoded by Lysinibacillus_sphaericus_2362__.RAST.CDS.712.
- Reduced glutathione + methylglyoxal → (R)-S-lactoylglutathionate(1-) in the cytoplasm. Lactoylglutathione Lyase (EC 4.4.1.5), encoded by Lysinibacillus_sphaericus_2362__.RAST.CDS.3689.

Genes: Lysinibacillus_sphaericus_2362__.RAST.CDS.29, Lysinibacillus_sphaericus_2362__.RAST.CDS.4737, Lysinibacillus_sphaericus_2362__.RAST.CDS.3867, Lysinibacillus_sphaericus_2362__.RAST.CDS.4738, Lysinibacillus_sphaericus_2362__.RAST.CDS.550, Lysinibacillus_sphaericus_2362__.RAST.CDS.4736, Lysinibacillus_sphaericus_2362__.RAST.CDS.3871, Lysinibacillus_sphaericus_2362__.RAST.CDS.2098, Lysinibacillus_sphaericus_2362__.RAST.CDS.941, Lysinibacillus_sphaericus_2362__.RAST.CDS.831, Lysinibacillus_sphaericus_2362__.RAST.CDS.2832, Lysinibacillus_sphaericus_2362__.RAST.CDS.2202, Lysinibacillus_sphaericus_2362__.RAST.CDS.1639, Lysinibacillus_sphaericus_2362__.RAST.CDS.2833, Lysinibacillus_sphaericus_2362__.RAST.CDS.1640, Lysinibacillus_sphaericus_2362__.RAST.CDS.1505, Lysinibacillus_sphaericus_2362__.RAST.CDS.1506, Lysinibacillus_sphaericus_2362__.RAST.CDS.2890, Lysinibacillus_sphaericus_2362__.RAST.CDS.59, Lysinibacillus_sphaericus_2362__.RAST.CDS.2096, Lysinibacillus_sphaericus_2362__.RAST.CDS.549, Lysinibacillus_sphaericus_2362__.RAST.CDS.2997, Lysinibacillus_sphaericus_2362__.RAST.CDS.4313, Lysinibacillus_sphaericus_2362__.RAST.CDS.3689, Lysinibacillus_sphaericus_2362__.RAST.CDS.876, Lysinibacillus_sphaericus_2362__.RAST.CDS.712